Path2Models BMID000000142276: Steroid hormone biosynthesis
Organism: Dictyostelium purpureum
4 reactions and 1 gene.
The model assigns no subsystems; reactions are grouped by the KEGG pathway of their KEGG reaction, so a group may be only a fragment of its pathway. Arrows are two-way because the pipeline did not curate directions.

reaction | equation | compartment | EC | gene rule | PMID
Estradiol-17beta:NAD+ 17-oxidoreductase | H(+) + NADH(2-) + estrone <-> 17beta-estradiol + NAD(+) | intracellular | 1.1.1.51, 1.1.1.62 | DICPUDRAFT_78235 | -
Estradiol-17beta:NADP+ 17-oxidoreductase | H(+) + estrone + NADPH <-> 17beta-estradiol + NADP(+) | intracellular | 1.1.1.51, 1.1.1.62 | DICPUDRAFT_78235 | -
Estriol:NADP+ 17-oxidoreductase | H(+) + 16alpha-hydroxyestrone + NADPH <-> estriol + NADP(+) | intracellular | 1.1.1.62 | DICPUDRAFT_78235 | -
Estriol:NAD+ 17-oxidoreductase | H(+) + NADH(2-) + 16alpha-hydroxyestrone <-> estriol + NAD(+) | intracellular | 1.1.1.62 | DICPUDRAFT_78235 | -